Glutamate metabolism in Bacteroides cellulosilyticus ERR2221326
Subsystem of AGORA2 Bacteroides cellulosilyticus ERR2221326, a genome-scale metabolic model of Bacteroides cellulosilyticus ERR2221326, version 2.01. It holds 7 reactions and 12 genes.

- D-Glutamate ⇌ L-glutamate in the cytosol. glutamate racemase (EC 5.1.1.3), encoded by ERR2221326.contigs.RAST.CDS.1388. MetaNetX MNXR31606.
- ATP + L-glutamate + Ammonium → ADP + L-glutamine + proton + hydrogenphosphate in the cytosol. Glutamine Synthetase (EC 6.3.1.2), encoded by (ERR2221326.contigs.RAST.CDS.3168 or ERR2221326.contigs.RAST.CDS.2934) or ERR2221326.contigs.RAST.CDS.2753. Rhea 16172; KEGG R00253; MetaNetX MNXR100024.
- L-glutamine + Water → L-glutamate + Ammonium in the cytosol. glutaminase (EC 1.4.1.13, 1.4.7.1, 3.5.1.2, 3.5.1.38, 4.3.3.6, 6.3.4.2, 6.3.5.2, 6.3.5.4, 6.3.5.5), encoded by (ERR2221326.contigs.RAST.CDS.1194 or ERR2221326.contigs.RAST.CDS.5200) or ERR2221326.contigs.RAST.CDS.2552. Rhea 15892; KEGG R00256; MetaNetX MNXR100030.
- L-glutamate + proton → 4-Aminobutanoate + Carbon dioxide in the cytosol. Glutamate Decarboxylase (EC 4.1.1.15), encoded by ERR2221326.contigs.RAST.CDS.1193. Rhea 17788; KEGG R00261; MetaNetX MNXR95942.
- L-glutamate + Water + Nicotinamide adenine dinucleotide → 2-Oxoglutarate + proton + Nicotinamide adenine dinucleotide - reduced + Ammonium in the cytosol. glutamate dehydrogenase (NAD) (EC 1.4.1.4), encoded by ERR2221326.contigs.RAST.CDS.5326 or ERR2221326.contigs.RAST.CDS.5350. MetaNetX MNXR82979.
- L-glutamate + Water + Nicotinamide adenine dinucleotide phosphate ⇌ 2-Oxoglutarate + proton + Nicotinamide adenine dinucleotide phosphate - reduced + Ammonium in the cytosol. glutamate dehydrogenase (NADP) (EC 1.4.1.4), encoded by ERR2221326.contigs.RAST.CDS.5326. MetaNetX MNXR82980.
- 2 L-glutamate + Nicotinamide adenine dinucleotide phosphate ⇌ 2-Oxoglutarate + L-glutamine + proton + Nicotinamide adenine dinucleotide phosphate - reduced in the cytosol. L-Glutamate:NADP+ oxidoreductase (transaminating) (EC 1.4.1.13), encoded by ERR2221326.contigs.RAST.CDS.2947 and ERR2221326.contigs.RAST.CDS.2948. MetaNetX MNXR31609.

Genes: ERR2221326.contigs.RAST.CDS.3168, ERR2221326.contigs.RAST.CDS.2934, ERR2221326.contigs.RAST.CDS.2753, ERR2221326.contigs.RAST.CDS.1193, ERR2221326.contigs.RAST.CDS.5326, ERR2221326.contigs.RAST.CDS.5350, ERR2221326.contigs.RAST.CDS.1194, ERR2221326.contigs.RAST.CDS.5200, ERR2221326.contigs.RAST.CDS.2552, ERR2221326.contigs.RAST.CDS.2947, ERR2221326.contigs.RAST.CDS.2948, ERR2221326.contigs.RAST.CDS.1388